AGORA2 Prevotella ruminicola 23: Fatty acid oxidation
Organism: Prevotella ruminicola 23
3 reactions and 4 genes.
Reactions are grouped by the subsystem they have in other AGORA2 strains.

reaction | equation | compartment | EC | gene rule | PMID
ACCOAC: Acetyl Coenzyme A Carboxylase | Acetyl-CoA + ATP + Bicarbonate -> ADP + H+ + Malonyl-CoA + phosphate | cytoplasm | 6.4.1.2 | g.559.peg.1969 | -
MCOATA: Malonyl Coenzyme A-Acp Transacylase | acyl carrier protein + Malonyl-CoA <-> CoA + Malonyl-[acyl-carrier protein] | cytoplasm | 2.3.1.85 | g.559.peg.2206 | -
ACOATA: Acetyl Coenzyme A Acp Transacylase | acyl carrier protein + Acetyl-CoA <-> Acetyl-ACP + CoA | cytoplasm | 2.3.1.38 | g.559.peg.1956 and g.559.peg.2000 | -